A KEGG organism pathway
Organism: Sciurus vulgaris (Eurasian red squirrel)
Genes are placed on KEGG's reference pathway by orthology. The organism may not use every step.
Only part of this genome's gene assignments is listed here.

## Reactions
* Riboflavin => FMN. ATP + Riboflavin <=> ADP + FMN (R00549, EC 2.7.1.26). Catalysed by riboflavin kinase: RFK (306645387), ACX6B4_010226 (306647794).
* FMN => FAD. ATP + FMN <=> Diphosphate + FAD (R00161, EC 2.7.7.2). Catalysed by FAD synthetase: FLAD1 (306656413).
* FMN => Riboflavin. FMN + H2O <=> Riboflavin + Orthophosphate (R00548, EC 3.1.3.2). Catalysed by tartrate-resistant acid phosphatase type 5: ACP5 (306646585).
* FAD => FMN. FAD + H2O <=> AMP + FMN (R00160, EC 3.6.1.9). Catalysed by ectonucleotide pyrophosphatase/phosphodiesterase family member 1/3: ENPP1 (306666217), ENPP3 (306666237).

Name of this pathway: Riboflavin metabolism - Sciurus vulgaris (Eurasian red squirrel)
KEGG pathway svul00740
Class: Metabolism > Metabolism of cofactors and vitamins
